AGORA2 Synergistes sp 3 1 syn1: Lipopolysaccharide biosynthesis
Organism: Synergistes sp 3 1 syn1
30 reactions and 12 genes.

- D-Arabinose 5-phosphate + H2O + Phosphoenolpyruvate <-> 3-Deoxy-D-manno-octulosonate 8-phosphate + phosphate in the cytosol. 3-deoxy-D-manno-octulosonic-acid 8-phosphate synthease, reversible (EC 2.5.1.55), encoded by HMPREF1006_RS05875.
- H2O + 3-Deoxy-D-manno-octulosonate 8-phosphate -> 3-Deoxy-D-manno-2-octulosonate + phosphate in the cytosol. 3-deoxy-manno-octulosonate-8-phosphatase (EC 3.1.3.45), encoded by HMPREF1006_RS10245.
- CTP + 3-Deoxy-D-manno-2-octulosonate -> CMP-3-deoxy-D-manno-octulosonate + Diphosphate in the cytosol. 3-deoxy-manno-octulosonate cytidylyltransferase (EC 2.7.7.38), encoded by HMPREF1006_RS06485 or HMPREF1006_RS05855.
- CMP-3-deoxy-D-manno-octulosonate + KDO-lipid IV(A) <-> CMP + H+ + KDO(2)-lipid IV(A) in the cytosol. 3-deoxy-D-manno-octulosonic acid transferase (EC 2.4.99.13), encoded by HMPREF1006_RS05865.
- Dodecanoyl-ACP (n-C12:0ACP) + KDO(2)-lipid IV(A) -> acyl carrier protein + KDO(2)-lipid IV(A) with laurate in the cytosol. Endotoxin Synthesis (lauroyl transferase) (EC 2.3.1.-), encoded by HMPREF1006_RS07895.
- KDO(2)-lipid IV(A) with laurate + Myristoyl-ACP (n-C14:0ACP) -> acyl carrier protein + KDO(2)-lipid (A) in the cytosol. Endotoxin Synthesis (myristoyl transferase) (EC 2.3.1.-), no gene assigned.
- ADP-L-glycero-D-manno-heptose + KDO(2)-lipid (A) -> ADP + H+ + heptosyl-kdo2-lipidA in the cytosol. heptosyltransferase I (LPS core synthesis) (EC 2.4.1.-), no gene assigned.
- ADP-L-glycero-D-manno-heptose + heptosyl-kdo2-lipidA -> ADP + H+ + heptosyl-heptosyl-kdo2-lipidA in the cytosol. heptosyltransferase II (LPS core synthesis) (EC 2.4.1.-), no gene assigned.
- ATP + heptosyl-heptosyl-kdo2-lipidA -> ADP + H+ + phospho-heptosyl-heptosyl-kdo2-lipidA in the cytosol. LPS heptose kinase I (LPS core synthesis) (EC 2.7.1.166), no gene assigned.
- ADP-L-glycero-D-manno-heptose + phospho-heptosyl-heptosyl-kdo2-lipidA -> ADP + H+ + heptosyl-phospho-heptosyl-heptosyl-kdo2-lipidA in the cytosol. heptosyltransferase III (LPS core synthesis) (EC 2.4.1.-), no gene assigned.
- ATP + heptosyl-phospho-heptosyl-heptosyl-kdo2-lipidA -> ADP + H+ + phospho-heptosyl-phospho-heptosyl-heptosyl-kdo2-lipidA in the cytosol. LPS heptose kinase II (LPS core synthesis) (EC 2.7.1.167), no gene assigned.
- CMP-3-deoxy-D-manno-octulosonate + phospho-heptosyl-phospho-heptosyl-heptosyl-kdo2-lipidA -> CMP + H+ + kdo-phospho-heptosyl-phospho-heptosyl-heptosyl-kdo2-lipidA in the cytosol. 3-deoxy-D-manno-octulosonic acid transferase III (LPS core biosynthesis) (EC 2.4.99.12), no gene assigned.
- dTDP-L-rhamnose + kdo-phospho-heptosyl-phospho-heptosyl-heptosyl-kdo2-lipidA -> dTDP + H+ + inner core oligosaccharide lipid A (E coli) in the cytosol. rhamnosyltransferase I (LPS core biosynthesis) (EC 2.4.1.-), no gene assigned.
- inner core oligosaccharide lipid A (E coli) + UDPglucose -> glucosyl-inner core oligosaccharide lipid A + H+ + UDP in the cytosol. glucosyltransferase I (LPS core synthesis) (EC 2.4.1.-), no gene assigned.
- glucosyl-inner core oligosaccharide lipid A + UDPglucose -> galactosyl-glucosyl-inner core oligosaccharide lipid A + H+ + UDP in the cytosol. galactosyltransferase I (LPS core synthesis) (EC 2.4.1.-), no gene assigned.
- galactosyl-glucosyl-inner core oligosaccharide lipid A + UDPglucose -> glucosyl-galactosyl-glucosyl-inner core oligosaccharide lipid A + H+ + UDP in the cytosol. glucosyltransferase II (LPS core synthesis) (EC 2.4.1.-), no gene assigned.
- glucosyl-galactosyl-glucosyl-inner core oligosaccharide lipid A + UDPglucose -> glucosyl-glucosyl-galactosyl-glucosyl-inner core oligosaccharide lipid A + H+ + UDP in the cytosol. glucosyltransferase III (LPS core synthesis) (EC 2.4.1.-), no gene assigned.
- ADP-L-glycero-D-manno-heptose + glucosyl-glucosyl-galactosyl-glucosyl-inner core oligosaccharide lipid A -> ADP + core oligosaccharide lipid A + H+ in the cytosol. heptosyltransferase IV (LPS core synthesis) (EC 2.4.1.56), no gene assigned.
- CMP-3-deoxy-D-manno-octulosonate + 2,3,23-Tetrakis(beta-hydroxymyristoyl)-D-glucosaminyl-1,6-beta-D-glucosamine 1,4-bisphosphate -> CMP + H+ + KDO-lipid IV(A) in the cytosol. 3-deoxy-D-manno-octulosonic acid transferase (EC 2.4.99.12), encoded by HMPREF1006_RS05865.
- Sedoheptulose 7-phosphate <-> D-Glycero-D-manno-heptose 7-phosphate in the cytosol. sedoheptulose 7-phosphate isomerase (reversible) (EC 5.3.1.-), no gene assigned.
- ATP + D-Glycero-D-manno-heptose 7-phosphate -> ADP + D-Glycero-D-manno-heptose 1,7-bisphosphate + H+ in the cytosol. D-glycero-D-manno-heptose 7-phosphate kinase (EC 2.7.1.167, 2.7.7.70), no gene assigned.
- D-Glycero-D-manno-heptose 1,7-bisphosphate + H2O -> D-Glycero-D-manno-heptose 1-phosphate + phosphate in the cytosol. D-glycero-D-manno-heptose 1,7-bisphosphate phosphatase (EC 3.1.3.82, 3.1.3.83), encoded by HMPREF1006_RS14460.
- ATP + D-Glycero-D-manno-heptose 1-phosphate + H+ -> ADP-D-glycero-D-manno-heptose + Diphosphate in the cytosol. D-glycero-D-manno-hepose 1-phosphate adenyltransferase (EC 2.7.1.167, 2.7.7.70), no gene assigned.
- ADP-D-glycero-D-manno-heptose -> ADP-L-glycero-D-manno-heptose in the cytosol. ADP-D-glycero-D-manno-heptose epimerase (EC 5.1.3.20), no gene assigned.
- dTDP-4-dehydro-6-deoxy-L-mannose(2-) + H+ + NADPH <-> dTDP-L-rhamnose + NADP+ in the cytosol. dTDP-4-dehydrorhamnose reductase, reversible (EC 1.1.1.133), encoded by HMPREF1006_RS05735.
- H2O + UDP-3-O-(3-hydroxytetradecanoyl)-N-acetylglucosamine -> Acetate + UDP-3-O-(3-hydroxytetradecanoyl)-D-glucosamine in the cytosol. UDP-3-O-acetylglucosamine deacetylase (EC 3.5.1.108), encoded by HMPREF1006_RS10260.
- (R)-3-Hydroxytetradecanoyl-[acyl-carrier protein] + UDP-3-O-(3-hydroxytetradecanoyl)-D-glucosamine -> acyl carrier protein + H+ + UDP-2,3-bis(3-hydroxytetradecanoyl)glucosamine in the cytosol. UDP-3-O-(3-hydroxymyristoyl)glucosamine acyltransferase (EC 2.3.1.191), encoded by HMPREF1006_RS10265.
- 2,3-Bis(3-hydroxytetradecanoyl)-beta-D-glucosaminyl 1-phosphate + UDP-2,3-bis(3-hydroxytetradecanoyl)glucosamine -> H+ + Lipid A Disaccharide + UDP in the cytosol. Lipid A disaccaride synthase (EC 2.4.1.182), encoded by HMPREF1006_RS05890.
- ATP + Lipid A Disaccharide -> ADP + H+ + 2,3,23-Tetrakis(beta-hydroxymyristoyl)-D-glucosaminyl-1,6-beta-D-glucosamine 1,4-bisphosphate in the cytosol. Tetraacyldisaccharide 4kinase (EC 2.7.1.130), encoded by HMPREF1006_RS05880.
- H2O + UDP-2,3-bis(3-hydroxytetradecanoyl)glucosamine -> 2 H+ + 2,3-Bis(3-hydroxytetradecanoyl)-beta-D-glucosaminyl 1-phosphate + UMP in the cytosol. UDP-sugar hydrolase (EC 3.6.1.45), no gene assigned.

Genes: HMPREF1006_RS05865, HMPREF1006_RS07895, HMPREF1006_RS14460, HMPREF1006_RS06485, HMPREF1006_RS05855, HMPREF1006_RS10245, HMPREF1006_RS05875, HMPREF1006_RS05890, HMPREF1006_RS05735, HMPREF1006_RS05880, HMPREF1006_RS10265, HMPREF1006_RS10260